# Galactose metabolism - Gasterosteus aculeatus (three-spined stickleback)
KEGG pathway gat00052
Organism: Gasterosteus aculeatus (three-spined stickleback) (Eukaryotes > Animals > Fishes > other Teleostei)
The steps and any description are KEGG's general ones. This genome's genes are matched to them by orthology.
Class: Metabolism > Carbohydrate metabolism

[Galactose degradation, Leloir pathway, galactose => alpha-D-glucose-1P (module M00632, complete in this genome)]
Step 1: D-Galactose <=> alpha-D-Galactose (R10619, EC 5.1.3.3). Catalysed by aldose 1-epimerase: galm (120820454).
Step 2: alpha-D-Galactose => alpha-D-Galactose 1-phosphate. ATP + alpha-D-Galactose <=> ADP + alpha-D-Galactose 1-phosphate (R01092, EC 2.7.1.6). Catalysed by galactokinase: galk1 (120819398).
Step 3: alpha-D-Galactose 1-phosphate + UDP-glucose <=> UDP-alpha-D-galactose + D-Glucose 1-phosphate. UDP-glucose + alpha-D-Galactose 1-phosphate <=> D-Glucose 1-phosphate + UDP-alpha-D-galactose (R00955, EC 2.7.7.12). Catalysed by UDPglucose--hexose-1-phosphate uridylyltransferase: galt (120831992).
Step 4: UDP-alpha-D-galactose <=> UDP-glucose. UDP-glucose <=> UDP-alpha-D-galactose (R00291, EC 5.1.3.2). Catalysed by UDP-glucose 4-epimerase: gale (120832875).

[Further reactions]
D-Galactose <=> Galactitol. D-Galactose + NADH + H+ <=> Galactitol + NAD+ (R01093, EC 1.1.1.21). Catalysed by aldehyde reductase: akr1b1.2 (120818001).
D-Tagatose 6-phosphate <=> D-Tagatose 1,6-bisphosphate. D-Tagatose 6-phosphate + ATP <=> D-Tagatose 1,6-bisphosphate + ADP (R03236, EC 2.7.1.11). Catalysed by 6-phosphofructokinase 1: pfkpa (120811533), 120815560, 120829414, pfkla (120834200), pfkmb (120835750).
D-Tagatose 6-phosphate <=> D-Tagatose 1,6-bisphosphate. CTP + D-Tagatose 6-phosphate <=> CDP + D-Tagatose 1,6-bisphosphate (R03237, EC 2.7.1.11). Catalysed by 6-phosphofructokinase 1: pfkpa, 120815560, 120829414, pfkla, pfkmb.
D-Tagatose 6-phosphate <=> D-Tagatose 1,6-bisphosphate. UTP + D-Tagatose 6-phosphate <=> UDP + D-Tagatose 1,6-bisphosphate (R03238, EC 2.7.1.11). Catalysed by 6-phosphofructokinase 1: pfkpa, 120815560, 120829414, pfkla, pfkmb.
D-Tagatose 6-phosphate <=> D-Tagatose 1,6-bisphosphate. ITP + D-Tagatose 6-phosphate <=> IDP + D-Tagatose 1,6-bisphosphate (R03239, EC 2.7.1.11). Catalysed by 6-phosphofructokinase 1: pfkpa, 120815560, 120829414, pfkla, pfkmb.
D-Galactose <=> Galactitol. D-Galactose + NADPH + H+ <=> Galactitol + NADP+ (R01095, EC 1.1.1.21). Catalysed by aldehyde reductase: akr1b1.2.
UDP-alpha-D-galactose => Lactose. UDP-alpha-D-galactose + D-Glucose <=> UDP + Lactose (R00503, EC 2.4.1.22). Catalysed by beta-1,4-galactosyltransferase 1: 120811611, b4galt1l (120817303); beta-1,4-galactosyltransferase 2: b4galt2 (120816058).
Lactose => alpha-D-Glucose + D-Galactose. Lactose + H2O <=> alpha-D-Glucose + D-Galactose (R01678, EC 3.2.1.108, 3.2.1.23). Catalysed by lactase-phlorizin hydrolase: 120834464, 120834490; beta-galactosidase: glb1 (120825841).
alpha-D-Glucose <=> alpha-D-Glucose 6-phosphate. ATP + alpha-D-Glucose <=> ADP + alpha-D-Glucose 6-phosphate (R01786, EC 2.7.1.1, 2.7.1.2). Catalysed by hexokinase: 120821855, 120824663, hk2 (120830921), 120834924, 120834929; glucokinase: gck (120830946).
alpha-D-Glucose 6-phosphate <=> alpha-D-Glucose. alpha-D-Glucose 6-phosphate + H2O <=> alpha-D-Glucose + Orthophosphate (R01788, EC 3.1.3.9). Catalysed by glucose-6-phosphatase: g6pc1a.1 (120819243), g6pc1a.2 (120819244), g6pc3 (120819708).
alpha-D-Galactosyl-(1->3)-1D-myo-inositol <=> D-Galactose + myo-Inositol. alpha-D-Galactosyl-(1->3)-1D-myo-inositol + H2O <=> myo-Inositol + D-Galactose (R01194, EC 3.2.1.22). Catalysed by alpha-galactosidase: gla (120818209).
Raffinose => Sucrose. Raffinose + H2O <=> D-Galactose + Sucrose (R01103, EC 3.2.1.22). Catalysed by alpha-galactosidase: gla.
Sucrose => D-Glucose + D-Fructose. Sucrose + H2O <=> D-Fructose + D-Glucose (R00801, EC 3.2.1.20). Catalysed by maltase-glucoamylase: si (120825523); lysosomal alpha-glucosidase: gaa2 (120825631), gaa (120827845); neutral alpha-glucosidase C: ganc (120833192).
Melibiose => D-Galactose + D-Glucose. Melibiose + H2O <=> D-Galactose + D-Glucose (R01101, EC 3.2.1.22). Catalysed by alpha-galactosidase: gla.
Stachyose => D-Galactose + Raffinose. Stachyose + H2O <=> Raffinose + D-Galactose (R03634, EC 3.2.1.22). Catalysed by alpha-galactosidase: gla.
D-Gal alpha 1->6D-Gal alpha 1->6D-Glucose => Melibiose + D-Galactose. D-Gal alpha 1->6D-Gal alpha 1->6D-Glucose + H2O <=> D-Galactose + Melibiose (R05549, EC 3.2.1.22). Catalysed by alpha-galactosidase: gla.
D-Glucose 1-phosphate <=> UDP-glucose. UTP + D-Glucose 1-phosphate <=> Diphosphate + UDP-glucose (R00289, EC 2.7.7.9). Catalysed by UTP--glucose-1-phosphate uridylyltransferase: 120815451, 120825090.
D-Glucose 1-phosphate <=> alpha-D-Glucose 6-phosphate (R00959, EC 5.4.2.2). Catalysed by phosphoglucomutase: 120815966, pgm1 (120823827); phosphoglucomutase / phosphopentomutase: pgm2 (120825605).
3-beta-D-Galactosyl-sn-glycerol <=> Glycerol + D-Galactose. 3-beta-D-Galactosyl-sn-glycerol + H2O <=> D-Galactose + Glycerol (R01104, EC 3.2.1.22). Catalysed by alpha-galactosidase: gla.
Epimelibiose <=> D-Mannose + D-Galactose. Epimelibiose + H2O <=> D-Mannose + D-Galactose (R01329, EC 3.2.1.22). Catalysed by alpha-galactosidase: gla.
Melibiitol <=> D-Sorbitol + D-Galactose. Melibiitol + H2O <=> D-Sorbitol + D-Galactose (R02926, EC 3.2.1.22). Catalysed by alpha-galactosidase: gla.

[Modules complete in this genome]
Galactose degradation, Leloir pathway, galactose => alpha-D-glucose-1P (M00632)
UDP-Gal biosynthesis, Gal => UDP-Gal (M00554)
